Organism: Halarcobacter mediterraneus. Proteins placed by automatic annotation (unreviewed entries).

Sub-pathway: adenosylcobalamin from cob(II)yrinate a,c-diamide
Step 5 of 7: adenosylcobinamide-phosphate guanylyltransferase (EC 2.7.7.62); adenosylcobinamide kinase (EC 2.7.1.156). Genes: CP965_01880 (A0A4Q1AYZ5)
  adenosylcob(III)inamide phosphate + GTP + H(+) = adenosylcob(III)inamide-GDP + diphosphate [RHEA:22712]
  adenosylcob(III)inamide + GTP = adenosylcob(III)inamide phosphate + GDP + H(+) [RHEA:15765]
  adenosylcob(III)inamide + ATP = adenosylcob(III)inamide phosphate + ADP + H(+) [RHEA:15769]
Step 7 of 7: adenosylcobinamide-GDP ribazoletransferase (EC 2.7.8.26). Genes: cobS (CP965_01890, A0A4Q1AZS7)
  alpha-ribazole + adenosylcob(III)inamide-GDP = adenosylcob(III)alamin + GMP + H(+) [RHEA:16049]
  alpha-ribazole 5'-phosphate + adenosylcob(III)inamide-GDP = adenosylcob(III)alamin 5'-phosphate + GMP + H(+) [RHEA:23560]

Not placed at a step:
Other members. Genes: cobM (CP965_01790, A0A4Q1AVI6), cbiT (CP965_01810, A0A4Q1AWV1), CP965_01780 (A0A4Q1AZR1), CP965_01830 (A0A4Q1B1I7), cobQ (CP965_01885, A0A4Q1B1J5), cobD (CP965_01765, A0A4Q1B6H6)

Pathway: adenosylcobalamin biosynthesis (cofactor biosynthesis) in Halarcobacter mediterraneus.
